Type V secretion system in Megamonas hypermegale NCTC10570

Genome GCF_900187035.1 (Negativicutes); 2 of 4 orthologous groups present.

- TamB, Autotransporter translocation and assembly protein TamB (COG2911): CKV65_RS00935 (WP_027890156.1, 1441 aa)
- EstA, Secreted esterase EstA, contains T5SS autotransporter beta-barrel domain (COG5571): CKV65_RS10990 (WP_051177560.1, 951 aa)
Not found in this genome: FhaC (COG2831), Hia (COG5295)
